A KEGG organism pathway
Organism: Phytohabitans flavus (Prokaryotes > Bacteria > Actinomycetota > Phytohabitans)
Genes are placed on KEGG's reference pathway by orthology. The organism may not use every step.

Genes:
Pflav_079420: hypothetical protein [K03723; EC 5.6.2.4]
uvrA_2 (Pflav_050060): UvrABC system protein [K03701]
uvrA_1 (Pflav_025410): excinuclease ABC subunit [K03701]
uvrB (Pflav_005220): UvrABC system protein
Pflav_079410: hypothetical protein [K03702]
uvrC (Pflav_050040): UvrABC system protein [K03703]

This pathway is Nucleotide excision repair - Phytohabitans flavus.
KEGG pathway pfla03420
Class: Genetic Information Processing > Replication and repair

Nucleotide excision repair (NER) is a mechanism to recognize and repair bulky DNA damage caused by compounds, environmental carcinogens, and exposure to UV-light. In humans hereditary defects in the NER pathway are linked to at least three diseases: xeroderma pigmentosum (XP), Cockayne syndrome (CS), and trichothiodystrophy (TTD). The repair of damaged DNA involves at least 30 polypeptides within two different sub-pathways of NER known as transcription-coupled repair (TCR-NER) and global genome repair (GGR-NER). TCR refers to the expedited repair of lesions located in the actively transcribed strand of genes by RNA polymerase II (RNAP II). In GGR-NER the first step of damage recognition involves XPC-hHR23B complex together with XPE complex (in prokaryotes, uvrAB complex). The following steps of GGR-NER and TCR-NER are similar.
